Flp/Tad pili in Pyruvatibacter mobilis CGMCC 1.15125

Genome GCF_012848855.1 (Alphaproteobacteria); 10 of 12 orthologous groups present.

- CpaA, Flp/Tad pilus assembly peptidase CpaA/TadV (COG4960): HG718_RS12450 (WP_160586983.1, 174 aa)
- CpaB, Flp/Tad pilus assembly protein CpaB/RcpC (COG3745): HG718_RS12455 (WP_160586984.1, 276 aa)
- CpaC, Flp/Tad pilus assembly secretin CpaC/RcpA (COG4964): HG718_RS12435 (WP_160586980.1, 178 aa), HG718_RS12460 (WP_244617623.1, 505 aa)
- CpaE, Flp/Tad pilus assembly ATPase CpaE/TadZ, contains N-terminal REC/TadZ_N domain (COG4963): HG718_RS12470 (WP_244617624.1, 442 aa)
- CpaF, Flp/Tad pilus assembly ATPase CpaF/TadA (COG4962): HG718_RS11785 (WP_045694960.1, 331 aa), HG718_RS12475 (WP_160586986.1, 497 aa)
- Flp, Flp/Tad pilus pilin protein Flp (COG3847): HG718_RS12445 (WP_160586982.1, 57 aa)
- TadB, Flp/Tad pilus assembly platform protein TadB (COG4965): HG718_RS12480 (WP_160586987.1, 334 aa)
- TadC, Flp/Tad pilus assembly platform protein TadC (COG2064): HG718_RS12485 (WP_160586988.1, 326 aa)
- TadD, Flp/Tad pilus assembly pilotin TadD, contains TPR repeats (COG5010): HG718_RS12315 (WP_160586963.1, 291 aa), HG718_RS12490 (WP_160586989.1, 280 aa)
- TadE, Flp/Tad pilus assembly protein TadE/TadG (TadG includes C-terminal von Willebrand factor A (vWFA) domain) (COG4961): HG718_RS12420 (WP_160586978.1, 180 aa), HG718_RS12425 (WP_027838409.1, 190 aa), HG718_RS12430 (WP_160586979.1, 521 aa)
Not found in this genome: RcpB (COG6008), TadF (COG6007)
